Araha.2637s0003 targets
Arabidopsis halleri, PlantRegMap

Method: promoter motif matches that lie in conserved elements or pass the FunTFBS conservation filter

Targets with a functional binding site (FunTFBS) (292):
Araha.29531s0010 Araha.8269s0006 Araha.35607s0006 Araha.4538s0015 Araha.7037s0002 Araha.19476s0002 Araha.6074s0003 Araha.1329s0003 Araha.3774s0009 Araha.5787s0002 Araha.2816s0005 Araha.28036s0002 Araha.6467s0017 Araha.10136s0003 Araha.31166s0002 Araha.5904s0001 Araha.8312s0002 Araha.1819s0004 Araha.5821s0012 Araha.12666s0017 Araha.43914s0003 Araha.3284s0004 Araha.4203s0004 Araha.3015s0001 Araha.5052s0011
Araha.6997s0006 Araha.7399s0004 Araha.5787s0003 Araha.44914s0003 Araha.10766s0008 Araha.0293s0004 Araha.16488s0003 Araha.25299s0013 Araha.15314s0002 Araha.3134s0013 Araha.2363s0005 Araha.13692s0001 Araha.10159s0001 Araha.12146s0002 Araha.1135s0008 Araha.2152s0027 Araha.32949s0003 Araha.28134s0004 Araha.3417s0001 Araha.26860s0005 Araha.5658s0013 Araha.17470s0003 Araha.12231s0001 Araha.1946s0001 Araha.26165s0002
Araha.6988s0001 Araha.12871s0001 Araha.22283s0002 Araha.28944s0004 Araha.7894s0003 Araha.22300s0007 Araha.4066s0005 Araha.12817s0007 Araha.12445s0009 Araha.0665s0004 Araha.5765s0002 Araha.6538s0003 Araha.4629s0012 Araha.30828s0002 Araha.2214s0001 Araha.4880s0001 Araha.2310s0001 Araha.5942s0004 Araha.10789s0012 Araha.30018s0001 Araha.3931s0005 Araha.0310s0007 Araha.1164s0010 Araha.0550s0004 Araha.6929s0004
Araha.11355s0002 Araha.17306s0001 Araha.8526s0001 Araha.10294s0007 Araha.4138s0002 Araha.12632s0020 Araha.13360s0008 Araha.7513s0016 Araha.22882s0002 Araha.24076s0002 Araha.1138s0011 Araha.12793s0001 Araha.11285s0001 Araha.1403s0004 Araha.1421s0002 Araha.17616s0002 Araha.6774s0002 Araha.0303s0016 Araha.1407s0048 Araha.11242s0003 Araha.15705s0007 Araha.2773s0003 Araha.9061s0004 Araha.7365s0003 Araha.24621s0002
Araha.7612s0023 Araha.6365s0013 Araha.3362s0050 Araha.1420s0018 Araha.27592s0003 Araha.1503s0014 Araha.5099s0008 Araha.1578s0024 Araha.6761s0005 Araha.8372s0002 Araha.16647s0006 Araha.1602s0009 Araha.9274s0008 Araha.3034s0013 Araha.5052s0007 Araha.2099s0012 Araha.0391s0001 Araha.11735s0004 Araha.11828s0012 Araha.4425s0023 Araha.2280s0009 Araha.5052s0008 Araha.1482s0005 Araha.11551s0016 Araha.12224s0007
Araha.18459s0021 Araha.15447s0003 Araha.4260s0003 Araha.0049s0003 Araha.9507s0012 Araha.12648s0001 Araha.21176s0004 Araha.4260s0006 Araha.8306s0001 Araha.6699s0007 Araha.7406s0010 Araha.0049s0004 Araha.28944s0005 Araha.5821s0011 Araha.2676s0001 Araha.16647s0007 Araha.1421s0006 Araha.4309s0017 Araha.12619s0008 Araha.1956s0005 Araha.3837s0017 Araha.57496s0002 Araha.48675s0012 Araha.35300s0005 Araha.16377s0001
Araha.0626s0010 Araha.5102s0012 Araha.10219s0004 Araha.37601s0001 Araha.3199s0022 Araha.3093s0019 Araha.14256s0002 Araha.1138s0014 Araha.36709s0003 Araha.11754s0003 Araha.14182s0005 Araha.27914s0001 Araha.7640s0001 Araha.3362s0049 Araha.25255s0002 Araha.18038s0001 Araha.28810s0001 Araha.28287s0001 Araha.4425s0017 Araha.7805s0003 Araha.1578s0023 Araha.5052s0039 Araha.10369s0003 Araha.23747s0003 Araha.11451s0009
Araha.3147s0010 Araha.39620s0005 Araha.17454s0007 Araha.14754s0004 Araha.2506s0017 Araha.5498s0013 Araha.5597s0005 Araha.2249s0008 Araha.1159s0002 Araha.0898s0005 Araha.9436s0002 Araha.1602s0010 Araha.12210s0013 Araha.4066s0006 Araha.5382s0003 Araha.6742s0004 Araha.11201s0007 Araha.23599s0007 Araha.1373s0013 Araha.1329s0004 Araha.1412s0012 Araha.0503s0007 Araha.18278s0005 Araha.22999s0006 Araha.34789s0007
Araha.2965s0005 Araha.18806s0001 Araha.12632s0011 Araha.5618s0016 Araha.8614s0010 Araha.0947s0001 Araha.2699s0003 Araha.25491s0006 Araha.30300s0003 Araha.22650s0011 Araha.14723s0003 Araha.8625s0008 Araha.5052s0034 Araha.15933s0001 Araha.11097s0012 Araha.4260s0001 Araha.1590s0001 Araha.2050s0006 Araha.0310s0008 Araha.11100s0002 Araha.3224s0001 Araha.31279s0001 Araha.7389s0002 Araha.13692s0022 Araha.1138s0012
Araha.5599s0008 Araha.13116s0006 Araha.13360s0006 Araha.18293s0002 Araha.7846s0007 Araha.1742s0008 Araha.0568s0003 Araha.11348s0001 Araha.8926s0002 Araha.1786s0003 Araha.3726s0003 Araha.16649s0003 Araha.18075s0004 Araha.2687s0010 Araha.18456s0003 Araha.8824s0002 Araha.6538s0006 Araha.12666s0016 Araha.2615s0002 Araha.4629s0011 Araha.0378s0001 Araha.3205s0021 Araha.2660s0011 Araha.10037s0004 Araha.6174s0017
Araha.19350s0003 Araha.7805s0004 Araha.30022s0010 Araha.3362s0039 Araha.38372s0001 Araha.24198s0001 Araha.0897s0006 Araha.1773s0007 Araha.5204s0002 Araha.6840s0003 Araha.22999s0005 Araha.31158s0004 Araha.1304s0011 Araha.12210s0014 Araha.9776s0005 Araha.36143s0003 Araha.5954s0002 Araha.11737s0019 Araha.6213s0007 Araha.3205s0020 Araha.2674s0001 Araha.12666s0013 Araha.30680s0007 Araha.13924s0004 Araha.7037s0003
Araha.1329s0002 Araha.0281s0005 Araha.5144s0002 Araha.3271s0002 Araha.5942s0005 Araha.57288s0003 Araha.14319s0002 Araha.8819s0021 Araha.6196s0001 Araha.13672s0004 Araha.7900s0003 Araha.14073s0001 Araha.28134s0003 Araha.5366s0014 Araha.12057s0003 Araha.6365s0014 Araha.13158s0001

Targets with a motif in a conserved element (684):
Araha.1578s0034, Araha.0028s0014, Araha.4425s0020, Araha.18703s0005, Araha.20807s0004, Araha.4834s0002, Araha.11433s0002, Araha.5099s0004, Araha.3931s0008, Araha.2452s0003, Araha.1610s0003, Araha.13532s0002, Araha.46068s0001, Araha.17420s0010, Araha.17897s0002, Araha.3015s0005, Araha.30916s0002, Araha.30893s0003, Araha.3515s0002, Araha.6604s0004, Araha.12520s0008, Araha.33366s0005, Araha.3248s0002, Araha.7369s0012, Araha.5008s0004,
Araha.17962s0002, Araha.28394s0001, Araha.2368s0001, Araha.35193s0002, Araha.3859s0001, Araha.3199s0008, Araha.18319s0004, Araha.15891s0002, Araha.12661s0005, Araha.6499s0001, Araha.1407s0044, Araha.17654s0002, Araha.12798s0005, Araha.17406s0007, Araha.2296s0023, Araha.2788s0005, Araha.7363s0002, Araha.0769s0005, Araha.8409s0010, Araha.12732s0022, Araha.18479s0009, Araha.15990s0001, Araha.0626s0013, Araha.17470s0007, Araha.35247s0001,
Araha.22702s0002, Araha.11900s0001, Araha.48675s0010, Araha.9474s0002, Araha.16261s0011, Araha.18939s0005, Araha.33615s0005, Araha.0443s0003, Araha.15383s0008, Araha.32369s0001, Araha.36719s0001, Araha.5002s0005, Araha.3212s0009, Araha.17454s0008, Araha.5101s0003, Araha.1006s0004, Araha.4300s0005, Araha.4706s0025, Araha.7206s0011, Araha.13904s0003, Araha.8755s0009, Araha.6365s0009, Araha.0846s0002, Araha.19926s0004, Araha.9576s0001,
Araha.13692s0019, Araha.1298s0018, Araha.1578s0035, Araha.9950s0006, Araha.7551s0008, Araha.0368s0006, Araha.18703s0006, Araha.20719s0001, Araha.2615s0004, Araha.0550s0049, Araha.10973s0011, Araha.14819s0004, Araha.0525s0011, Araha.9852s0006, Araha.5376s0002, Araha.24682s0003, Araha.0971s0006, Araha.4486s0006, Araha.1084s0045, Araha.1905s0002, Araha.13526s0005, Araha.4194s0006, Araha.14227s0013, Araha.1615s0016, Araha.3055s0005,
Araha.7902s0003, Araha.0550s0054, Araha.0881s0005, Araha.6761s0010, Araha.3931s0007, Araha.3455s0011, Araha.7406s0003, Araha.6929s0003, Araha.4378s0003, Araha.17461s0005, Araha.19286s0001, Araha.4820s0020, Araha.0887s0006, Araha.0626s0016, Araha.18064s0001, Araha.7206s0010, Araha.5658s0002, Araha.7743s0004, Araha.10072s0010, Araha.20765s0006, Araha.26207s0002, Araha.8400s0005, Araha.2190s0005, Araha.3842s0008, Araha.4197s0008,
Araha.9836s0002, Araha.19997s0004, Araha.0765s0009, Araha.0138s0009, Araha.17303s0001, Araha.2258s0009, Araha.2556s0002, Araha.1084s0004, Araha.1084s0047, Araha.12240s0002, Araha.16775s0001, Araha.12369s0001, Araha.4414s0015, Araha.19790s0001, Araha.0632s0030, Araha.13825s0008, Araha.24682s0002, Araha.13428s0005, Araha.5438s0011, Araha.10683s0001, Araha.4940s0006, Araha.9570s0010, Araha.21176s0006, Araha.7369s0011, Araha.1911s0001,
Araha.15110s0002, Araha.2773s0002, Araha.0303s0014, Araha.1084s0048, Araha.11325s0004, Araha.14182s0003, Araha.6424s0014, Araha.25089s0009, Araha.1252s0020, Araha.8004s0001, Araha.18811s0001, Araha.4881s0001, Araha.1138s0023, Araha.2210s0004, Araha.2232s0006, Araha.1615s0018, Araha.39649s0004, Araha.1615s0017, Araha.1006s0003, Araha.7904s0009, Araha.25759s0003, Araha.0482s0002, Araha.17613s0009, Araha.3287s0008, Araha.15719s0003,
Araha.8490s0011, Araha.7999s0005, Araha.20259s0002, Araha.13135s0003, Araha.20468s0011, Araha.13949s0006, Araha.6236s0009, Araha.1389s0001, Araha.9274s0004, Araha.8967s0004, Araha.2192s0004, Araha.34834s0004, Araha.9424s0003, Araha.14540s0005, Araha.5777s0005, Araha.16449s0001, Araha.17616s0008, Araha.0297s0010, Araha.68467s0003, Araha.3597s0002, Araha.37601s0003, Araha.2687s0008, Araha.24635s0006, Araha.2637s0021, Araha.6808s0003,
Araha.3868s0003, Araha.12857s0001, Araha.16400s0009, Araha.2788s0003, Araha.10643s0014, Araha.12075s0004, Araha.5498s0026, Araha.7802s0014, Araha.3597s0011, Araha.16503s0003, Araha.3696s0016, Araha.12643s0002, Araha.16359s0001, Araha.29413s0002, Araha.3111s0003, Araha.12053s0015, Araha.0881s0006, Araha.21360s0002, Araha.8671s0008, Araha.27834s0002, Araha.10862s0007, Araha.2389s0016, Araha.30213s0006, Araha.38628s0002, Araha.0877s0001,
Araha.33222s0004, Araha.17006s0013, Araha.11492s0015, Araha.9062s0005, Araha.11735s0005, Araha.9544s0007, Araha.11325s0001, Araha.11909s0001, Araha.6515s0002, Araha.12450s0007, Araha.7683s0008, Araha.6502s0004, Araha.9182s0004, Araha.4860s0007, Araha.2163s0003, Araha.3451s0020, Araha.3111s0011, Araha.9570s0014, Araha.1138s0024, Araha.1448s0017, Araha.2722s0016, Araha.5259s0009, Araha.3449s0002, Araha.12450s0005, Araha.3403s0034,
Araha.5318s0005, Araha.1744s0005, Araha.3451s0021, Araha.12033s0001, Araha.10766s0006, Araha.11223s0003, Araha.34311s0001, Araha.0358s0005, Araha.12133s0005, Araha.1503s0009, Araha.6699s0011, Araha.7955s0014, Araha.3597s0017, Araha.2459s0008, Araha.4433s0002, Araha.21828s0006, Araha.14169s0012, Araha.2878s0004, Araha.4736s0007, Araha.3685s0008, Araha.6418s0002, Araha.8237s0002, Araha.7999s0001, Araha.24867s0004, Araha.26713s0003,
Araha.5499s0005, Araha.11355s0009, Araha.15429s0007, Araha.5715s0013, Araha.29384s0003, Araha.21679s0002, Araha.2561s0016, Araha.15719s0014, Araha.25874s0001, Araha.4744s0001, Araha.48675s0009, Araha.10772s0002, Araha.2817s0013, Araha.4197s0002, Araha.39079s0006, Araha.4802s0007, Araha.17969s0003, Araha.7612s0016, Araha.5030s0001, Araha.11100s0001, Araha.10220s0005, Araha.8819s0003, Araha.8409s0007, Araha.0602s0018, Araha.0138s0006,
Araha.3761s0002, Araha.10122s0001, Araha.1976s0007, Araha.2878s0025, Araha.48675s0015, Araha.42531s0005, Araha.10984s0006, Araha.11129s0005, Araha.7683s0007, Araha.5259s0003, Araha.3353s0002, Araha.22229s0001, Araha.1615s0010, Araha.0499s0002, Araha.2549s0003, Araha.0620s0001, Araha.1854s0004, Araha.17178s0006, Araha.3055s0004, Araha.16775s0003, Araha.3842s0002, Araha.8755s0010, Araha.9836s0003, Araha.21010s0002, Araha.9836s0001,
Araha.1138s0009, Araha.3093s0028, Araha.13863s0001, Araha.17452s0003, Araha.20405s0001, Araha.10772s0003, Araha.21147s0002, Araha.8775s0008, Araha.35465s0001, Araha.7837s0023, Araha.5199s0001, Araha.4309s0007, Araha.12053s0002, Araha.6751s0001, Araha.12450s0006, Araha.6834s0003, Araha.7513s0009, Araha.12913s0004, Araha.0028s0009, Araha.12090s0003, Araha.9031s0002, Araha.12133s0004, Araha.12073s0001, Araha.2321s0001, Araha.6094s0004,
Araha.9442s0005, Araha.0398s0001, Araha.3105s0010, Araha.7846s0001, Araha.7904s0018, Araha.8636s0002, Araha.9637s0001, Araha.5497s0005, Araha.4474s0005, Araha.4024s0010, Araha.28413s0001, Araha.20560s0013, Araha.13116s0007, Araha.8729s0004, Araha.3284s0017, Araha.27544s0003, Araha.10723s0006, Araha.1578s0017, Araha.12072s0001, Araha.26132s0001, Araha.0297s0011, Araha.27235s0005, Araha.8671s0011, Araha.0881s0016, Araha.9375s0006,
Araha.16400s0010, Araha.9128s0001, Araha.1323s0021, Araha.35400s0008, Araha.13692s0024, Araha.26933s0001, Araha.25676s0018, Araha.13651s0008, Araha.16057s0002, Araha.6740s0008, Araha.7612s0009, Araha.2407s0003, Araha.14473s0008, Araha.3455s0005, Araha.2546s0001, Araha.1252s0012, Araha.22999s0002, Araha.3284s0028, Araha.13692s0020, Araha.6040s0004, Araha.6095s0002, Araha.12684s0002, Araha.4238s0004, Araha.6678s0007, Araha.18723s0004,
Araha.2817s0016, Araha.25896s0006, Araha.1062s0009, Araha.0550s0014, Araha.14397s0002, Araha.4802s0002, Araha.14366s0004, Araha.18811s0002, Araha.5485s0014, Araha.2991s0006, Araha.5636s0006, Araha.10230s0004, Araha.14803s0004, Araha.1806s0005, Araha.21058s0001, Araha.0098s0001, Araha.0626s0015, Araha.4353s0019, Araha.1615s0009, Araha.5715s0006, Araha.5140s0005, Araha.10249s0002, Araha.5647s0001, Araha.0889s0002, Araha.20713s0002,
Araha.17006s0005, Araha.9736s0001, Araha.42598s0001, Araha.7538s0007, Araha.8816s0002, Araha.13696s0010, Araha.2152s0008, Araha.2773s0013, Araha.14574s0002, Araha.39079s0007, Araha.4425s0034, Araha.34789s0002, Araha.6678s0002, Araha.14231s0004, Araha.40049s0003, Araha.4531s0020, Araha.27649s0002, Araha.4249s0012, Araha.1295s0008, Araha.1545s0003, Araha.10283s0002, Araha.11551s0008, Araha.40216s0002, Araha.0138s0003, Araha.12857s0004,
Araha.3845s0010, Araha.3845s0008, Araha.6236s0014, Araha.4706s0023, Araha.12255s0006, Araha.7720s0002, Araha.0838s0009, Araha.37601s0002, Araha.5854s0004, Araha.2389s0026, Araha.25971s0005, Araha.19350s0010, Araha.0403s0003, Araha.0625s0001, Araha.7961s0007, Araha.35607s0012, Araha.22229s0004, Araha.18756s0009, Araha.20468s0009, Araha.6196s0008, Araha.0948s0002, Araha.12281s0005, Araha.14593s0001, Araha.9361s0003, Araha.7904s0014,
Araha.11938s0002, Araha.10286s0002, Araha.2490s0011, Araha.9544s0008, Araha.10230s0005, Araha.12450s0004, Araha.4353s0002, Araha.10780s0003, Araha.6678s0008, Araha.43914s0001, Araha.0850s0003, Araha.1578s0033, Araha.8415s0003, Araha.20560s0012, Araha.0173s0003, Araha.33366s0006, Araha.0846s0001, Araha.4931s0006, Araha.4706s0029, Araha.13696s0009, Araha.13521s0005, Araha.4280s0001, Araha.3015s0004, Araha.5271s0004, Araha.20468s0010,
Araha.19885s0002, Araha.0632s0024, Araha.9776s0004, Araha.27301s0001, Araha.6366s0004, Araha.4507s0015, Araha.20713s0001, Araha.38650s0002, Araha.2561s0017, Araha.10203s0009, Araha.9182s0007, Araha.5150s0008, Araha.6174s0003, Araha.12520s0006, Araha.4092s0016, Araha.2214s0013, Araha.4747s0010, Araha.4056s0011, Araha.30213s0005, Araha.5159s0001, Araha.13696s0011, Araha.2287s0006, Araha.8534s0001, Araha.3845s0006, Araha.2177s0017,
Araha.6257s0013, Araha.11782s0003, Araha.10817s0001, Araha.4857s0001, Araha.2773s0012, Araha.6556s0008, Araha.8902s0003, Araha.6429s0003, Araha.4425s0033, Araha.6366s0003, Araha.24506s0008, Araha.3539s0023, Araha.35795s0002, Araha.7562s0001, Araha.7743s0002, Araha.22650s0003, Araha.1474s0003, Araha.21372s0001, Araha.5540s0013, Araha.5127s0001, Araha.16849s0005, Araha.1644s0004, Araha.31379s0003, Araha.10518s0007, Araha.2099s0007,
Araha.4425s0029, Araha.14704s0001, Araha.23368s0008, Araha.6808s0001, Araha.21010s0011, Araha.19953s0005, Araha.3556s0007, Araha.8792s0003, Araha.13412s0006, Araha.4583s0001, Araha.11408s0001, Araha.38602s0002, Araha.3702s0003, Araha.12605s0014, Araha.4629s0014, Araha.2152s0033, Araha.10079s0005, Araha.7513s0017, Araha.0625s0007, Araha.24635s0005, Araha.19997s0002, Araha.10220s0004, Araha.0602s0008, Araha.5988s0001, Araha.15345s0003,
Araha.17825s0001, Araha.4056s0012, Araha.0386s0004, Araha.15162s0004, Araha.18890s0008, Araha.12913s0006, Araha.13692s0016, Araha.2594s0001, Araha.51984s0004, Araha.57891s0003, Araha.3063s0003, Araha.7904s0017, Araha.0358s0007, Araha.13825s0007, Araha.3390s0006, Araha.10781s0001, Araha.6040s0005, Araha.4092s0019, Araha.21235s0003, Araha.9544s0002, Araha.4847s0002, Araha.3845s0009, Araha.31158s0003, Araha.26360s0002, Araha.10736s0011,
Araha.12661s0003, Araha.1057s0004, Araha.9087s0012, Araha.2056s0006, Araha.0408s0009, Araha.16452s0001, Araha.17461s0006, Araha.0374s0005, Araha.0796s0001, Araha.13956s0006, Araha.8705s0006, Araha.11917s0005, Araha.31314s0002, Araha.8400s0003, Araha.10590s0001, Araha.28487s0006, Araha.8775s0006, Araha.18229s0003, Araha.3868s0005, Araha.0838s0008, Araha.4765s0008, Araha.4425s0007, Araha.6032s0009, Araha.15719s0002, Araha.21152s0001,
Araha.16250s0001, Araha.2287s0005, Araha.35929s0002, Araha.6556s0006, Araha.8824s0001, Araha.1084s0055, Araha.9274s0006, Araha.23368s0017, Araha.2832s0003, Araha.28272s0006, Araha.1832s0004, Araha.11754s0002, Araha.10766s0007, Araha.17667s0003, Araha.14899s0001, Araha.0297s0005, Araha.34438s0005, Araha.4300s0012, Araha.10781s0002, Araha.2719s0005, Araha.8578s0004, Araha.1412s0011, Araha.12093s0001, Araha.8490s0010, Araha.1212s0008,
Araha.44914s0002, Araha.0642s0003, Araha.12666s0011, Araha.5366s0006, Araha.10835s0005, Araha.13516s0004, Araha.27115s0002, Araha.25874s0012, Araha.2867s0011, Araha.13360s0007, Araha.6499s0002, Araha.0971s0007, Araha.6872s0008, Araha.0550s0039, Araha.38521s0005, Araha.4353s0021, Araha.14656s0006, Araha.25214s0003, Araha.15352s0006, Araha.21010s0010, Araha.0299s0003, Araha.9375s0008, Araha.10914s0010, Araha.20560s0002, Araha.9394s0005,
Araha.8579s0001, Araha.6003s0001, Araha.2190s0008, Araha.38479s0002, Araha.3974s0012, Araha.6257s0002, Araha.3113s0003, Araha.2044s0001, Araha.11782s0004
